# Chlorocyclohexane and chlorobenzene degradation - Azospira inquinata
KEGG pathway aiq00361
Organism: Azospira inquinata (Prokaryotes > Bacteria > Betaproteobacteria > Azospira)
Projected from a reference pathway through KEGG orthologs, so not all of it need apply to this organism.
Only part of this genome's gene assignments is listed here.
Class: Metabolism > Xenobiotics biodegradation and metabolism

## Reactions
* 2,5-Dichloro-carboxymethylenebut-2-en-4-olide => 2,5-Dichloro-4-oxohex-2-enedioate. 2,5-Dichloro-carboxymethylenebut-2-en-4-olide + H2O <=> 2,5-Dichloro-4-oxohex-2-enedioate (R06835, EC 3.1.1.45). Catalysed by carboxymethylenebutenolidase: Azoinq_08790.
* Chloroacetic acid => Glycolate. Chloroacetic acid + H2O <=> Glycolate + Hydrochloric acid (R05287, EC 3.8.1.2). Catalysed by 2-haloacid dehalogenase: Azoinq_03305.
* cis-2-Chloro-4-carboxymethylenebut-2-en-1,4-olide => 2-Chloromaleylacetate. cis-2-Chloro-4-carboxymethylenebut-2-en-1,4-olide + H2O <=> 2-Chloromaleylacetate (R05511, EC 3.1.1.45). Catalysed by carboxymethylenebutenolidase: Azoinq_08790.
* trans-4-Carboxymethylenebut-2-en-4-olide => 2-Maleylacetate. trans-4-Carboxymethylenebut-2-en-4-olide + H2O <=> 2-Maleylacetate (R06838, EC 3.1.1.45). Catalysed by carboxymethylenebutenolidase: Azoinq_08790.
* cis-4-Carboxymethylenebut-2-en-4-olide => 2-Maleylacetate. cis-4-Carboxymethylenebut-2-en-4-olide + H2O <=> 2-Maleylacetate (R03893, EC 3.1.1.45). Catalysed by carboxymethylenebutenolidase: Azoinq_08790.
* Protoanemonin => cis-Acetylacrylate. Protoanemonin + H2O <=> cis-Acetylacrylate (R05510, EC 3.1.1.45). Catalysed by carboxymethylenebutenolidase: Azoinq_08790.
* 2,3,5-Trichlorodienelactone => 2,3,5-Trichloromaleylacetate. 2,3,5-Trichlorodienelactone + H2O <=> 2,3,5-Trichloromaleylacetate (R09136, EC 3.1.1.45). Catalysed by carboxymethylenebutenolidase: Azoinq_08790.
